Organism: Gallus gallus

Receptors in cell-cell communication lists:
- ADGRL2: listed by ConnectomeDB2025; inferred from the human pair; PMID 24273166, 30477585
- ADGRL3: listed by ConnectomeDB2025; inferred from the human pair; PMID 24273166

Ligand: TENM4